1-deoxy-D-xylulose 5-phosphate biosynthesis in Fischerella major NIES-592

Class: Metabolic intermediate biosynthesis. Proteins placed by automatic annotation (unreviewed entries).

Sub-pathway: 1-deoxy-D-xylulose 5-phosphate from D-glyceraldehyde 3-phosphate and pyruvate
Step 1 of 1: 1-deoxy-D-xylulose-5-phosphate synthase (EC 2.2.1.7). Genes: dxs (NIES592_06955, A0A1U7H3S3)
  D-glyceraldehyde 3-phosphate + pyruvate + H(+) = 1-deoxy-D-xylulose 5-phosphate + CO2 [RHEA:12605]
